Arginine biosynthesis - Vibrio neptunius
KEGG pathway vnp00220
Organism: Vibrio neptunius (Prokaryotes > Bacteria > other Gammaproteobacteria > Vibrio)
Projected from a reference pathway through KEGG orthologs, so not all of it need apply to this organism.
Only part of this genome's gene assignments is listed here.
Class: Metabolism > Amino acid metabolism

## Ornithine biosynthesis, glutamate => ornithine (module M00028, complete in this genome)
Step 1: L-Glutamate => N-Acetyl-L-glutamate. Acetyl-CoA + L-Glutamate <=> CoA + N-Acetyl-L-glutamate (R00259, EC 2.3.1.1). Catalysed by amino-acid N-acetyltransferase: argA (KW548_15100).
Step 2: N-Acetyl-L-glutamate => N-Acetyl-L-glutamate 5-phosphate. ATP + N-Acetyl-L-glutamate <=> ADP + N-Acetyl-L-glutamate 5-phosphate (R02649, EC 2.7.2.8). Catalysed by acetylglutamate kinase: argB (KW548_03025).
Step 3: N-Acetyl-L-glutamate 5-phosphate => N-Acetyl-L-glutamate 5-semialdehyde. N-Acetyl-L-glutamate 5-semialdehyde + Orthophosphate + NADP+ <=> N-Acetyl-L-glutamate 5-phosphate + NADPH + H+ (R03443, EC 1.2.1.38). Catalysed by N-acetyl-gamma-glutamyl-phosphate reductase: argC (KW548_03020).
Step 4: N-Acetyl-L-glutamate 5-semialdehyde => N-Acetylornithine. N-Acetylornithine + 2-Oxoglutarate <=> N-Acetyl-L-glutamate 5-semialdehyde + L-Glutamate (R02283, EC 2.6.1.11). Catalysed by acetylornithine/N-succinyldiaminopimelate aminotransferase: KW548_03370.
Step 5: N-Acetylornithine => L-Ornithine. N-Acetylornithine + H2O <=> Acetate + L-Ornithine (R00669, EC 3.5.1.16). Catalysed by acetylornithine deacetylase: argE (KW548_03015).

## Arginine biosynthesis, glutamate => acetylcitrulline => arginine (module M00845, partly present)
Step 1: L-Glutamate => N-Acetyl-L-glutamate. Reaction R00259 (argA), as in step 1 of module M00028.
Step 2: N-Acetyl-L-glutamate => N-Acetyl-L-glutamate 5-phosphate. Reaction R02649 (argB), as in step 2 of module M00028.
Step 3: N-Acetyl-L-glutamate 5-phosphate => N-Acetyl-L-glutamate 5-semialdehyde. Reaction R03443 (argC), as in step 3 of module M00028.
Step 4: N-Acetyl-L-glutamate 5-semialdehyde => N-Acetylornithine. Reaction R02283 (KW548_03370), as in step 4 of module M00028.
Step 5: N-Acetylornithine + Carbamoyl phosphate => N-Acetyl-L-citrulline. Reaction R07245.
Step 6: N-Acetyl-L-citrulline => L-Citrulline. N-Acetyl-L-citrulline + H2O <=> Acetate + L-Citrulline (R09107, EC 3.5.1.16). Catalysed by acetylornithine deacetylase: argE.
Step 7: L-Citrulline + L-Aspartate => N-(L-Arginino)succinate. ATP + L-Citrulline + L-Aspartate <=> AMP + Diphosphate + N-(L-Arginino)succinate (R01954, EC 6.3.4.5). Catalysed by argininosuccinate synthase: KW548_03030.
Step 8: N-(L-Arginino)succinate => L-Arginine + Fumarate. Reaction R01086.

## Ornithine-ammonia cycle (module M00978, partly present)
Step 1: Ammonia => L-Glutamine. ATP + L-Glutamate + Ammonia <=> ADP + Orthophosphate + L-Glutamine (R00253, EC 6.3.1.2). Catalysed by glutamine synthetase: glnA (KW548_01655).
Step 2: L-Glutamine => Carbamoyl phosphate. 2 ATP + L-Glutamine + HCO3- + H2O <=> 2 ADP + Orthophosphate + L-Glutamate + Carbamoyl phosphate (R00575, EC 6.3.5.5). Catalysed by carbamoyl-phosphate synthase small subunit: carA (KW548_05035).
Step 3: Carbamoyl phosphate => L-Citrulline. Carbamoyl phosphate + L-Ornithine <=> Orthophosphate + L-Citrulline (R01398, EC 2.1.3.3). Catalysed by ornithine carbamoyltransferase: KW548_03255, KW548_16420.
Step 4: L-Citrulline => N-(L-Arginino)succinate. Reaction R01954 (KW548_03030), as in step 7 of module M00845.
Step 5: N-(L-Arginino)succinate => L-Arginine. Reaction R01086.
Step 6: L-Arginine => CO2 + Ammonia. Reaction R13308.

## Further reactions
* L-Arginine => L-Ornithine + Urea. L-Arginine + H2O <=> L-Ornithine + Urea (R00551, EC 3.5.3.1). Catalysed by arginase: KW548_11725.
* L-Glutamate <=> Ammonia. L-Glutamate + NAD+ + H2O <=> 2-Oxoglutarate + Ammonia + NADH + H+ (R00243, EC 1.4.1.2). Catalysed by glutamate dehydrogenase: KW548_10695.
* Ammonia <=> Carbamoyl phosphate. ATP + Ammonia + HCO3- <=> ADP + Carbamoyl phosphate + H2O (R00150, EC 2.7.2.2). Catalysed by carbamate kinase: arcC (KW548_03260).
* L-Arginine <=> L-Citrulline. L-Arginine + H2O <=> L-Citrulline + Ammonia (R00552, EC 3.5.3.6). Catalysed by arginine deiminase: arcA (KW548_00135), arcA (KW548_03265), arcA (KW548_16485).
* L-Glutamine => Ammonia. L-Glutamine + H2O <=> L-Glutamate + Ammonia (R00256, EC 3.5.1.2, 6.3.5.5). Catalysed by glutaminase: glsB (KW548_03945); carbamoyl-phosphate synthase small subunit: carA.
* 2-Oxoglutarate => L-Glutamate. L-Alanine + 2-Oxoglutarate <=> Pyruvate + L-Glutamate (R00258, EC 2.6.1.2). Catalysed by alanine-synthesizing transaminase: KW548_13415.
* 2-Oxoglutarate => L-Glutamate. L-Aspartate + 2-Oxoglutarate <=> Oxaloacetate + L-Glutamate (R00355, EC 2.6.1.1). Catalysed by aspartate aminotransferase: KW548_23860.

## Modules complete in this genome
* Ornithine biosynthesis, glutamate => ornithine (M00028)
